# Phosphatidylinositol signaling system - Pieris napi (green-veined white)
KEGG pathway pnap04070
Organism: Pieris napi (green-veined white) (Eukaryotes > Animals > Insects > Lepidoptera)
Derived from the reference map by orthology, which does not show that the pathway is active here.
Class: Environmental Information Processing > Signal transduction

## Reactions
- 1D-myo-Inositol 3-phosphate => myo-Inositol. 1D-myo-Inositol 3-phosphate + H2O <=> myo-Inositol + Orthophosphate (R01187, EC 3.1.3.25). Catalysed by myo-inositol-1(or 4)-monophosphatase: 125057686.
- myo-Inositol + CDP-diacylglycerol => 1-Phosphatidyl-D-myo-inositol. CDP-diacylglycerol + myo-Inositol <=> CMP + 1-Phosphatidyl-D-myo-inositol (R01802, EC 2.7.8.11). Catalysed by CDP-diacylglycerol--inositol 3-phosphatidyltransferase: Pis (125053611).
- 1-Phosphatidyl-D-myo-inositol => 1,2-Diacyl-sn-glycerol + Inositol 1-phosphate. 1-Phosphatidyl-D-myo-inositol + H2O <=> Inositol 1-phosphate + 1,2-Diacyl-sn-glycerol (R03332, EC 3.1.4.11). Catalysed by phosphatidylinositol phospholipase C, gamma-1: sl (125062203); phosphatidylinositol phospholipase C, beta: norpA (125052055), Plc21C (125052316); phosphatidylinositol phospholipase C, epsilon: 125058560.
- Inositol 1-phosphate => myo-Inositol. Inositol 1-phosphate + H2O <=> myo-Inositol + Orthophosphate (R01185, EC 3.1.3.25). Catalysed by myo-inositol-1(or 4)-monophosphatase: 125057686.
- 1,2-Diacyl-sn-glycerol => Phosphatidate. ATP + 1,2-Diacyl-sn-glycerol <=> ADP + Phosphatidate (R02240, EC 2.7.1.107). Catalysed by diacylglycerol kinase (ATP): Dgk (125055268), rdgA (125061266), 125049479, 125051406.
- Phosphatidate => CDP-diacylglycerol. CTP + Phosphatidate <=> Diphosphate + CDP-diacylglycerol (R01799, EC 2.7.7.41). Catalysed by phosphatidate cytidylyltransferase: Cds (125060430).
- 1-Phosphatidyl-D-myo-inositol => 1-Phosphatidyl-1D-myo-inositol 4-phosphate. ATP + 1-Phosphatidyl-D-myo-inositol <=> ADP + 1-Phosphatidyl-1D-myo-inositol 4-phosphate (R03361, EC 2.7.1.67). Catalysed by phosphatidylinositol 4-kinase A: Pi4KIIIalpha (125056457); phosphatidylinositol 4-kinase type 2: Pi4KIIalpha (125053733); phosphatidylinositol 4-kinase B: fwd (125053366).
- 1-Phosphatidyl-1D-myo-inositol 4-phosphate => 1-Phosphatidyl-D-myo-inositol 4,5-bisphosphate. ATP + 1-Phosphatidyl-1D-myo-inositol 4-phosphate <=> ADP + 1-Phosphatidyl-D-myo-inositol 4,5-bisphosphate (R03469, EC 2.7.1.68). Catalysed by 1-phosphatidylinositol-4-phosphate 5-kinase: PIP5K59B (125062151).
- 1-Phosphatidyl-D-myo-inositol 4,5-bisphosphate => D-myo-Inositol 1,4,5-trisphosphate + 1,2-Diacyl-sn-glycerol. 1-Phosphatidyl-D-myo-inositol 4,5-bisphosphate + H2O <=> D-myo-Inositol 1,4,5-trisphosphate + 1,2-Diacyl-sn-glycerol (R03435, EC 3.1.4.11). Catalysed by phosphatidylinositol phospholipase C, gamma-1: sl; phosphatidylinositol phospholipase C, beta: norpA, Plc21C; phosphatidylinositol phospholipase C, epsilon: 125058560.
- 1D-myo-Inositol 1,4-bisphosphate => myo-Inositol 4-phosphate. 1D-myo-Inositol 1,3,4-trisphosphate + H2O <=> D-myo-Inositol 3,4-bisphosphate + Orthophosphate (R03427, EC 3.1.3.57). Catalysed by inositol polyphosphate 1-phosphatase: Ipp (125063248).
- myo-Inositol 4-phosphate => myo-Inositol. myo-Inositol 4-phosphate + H2O <=> myo-Inositol + Orthophosphate (R01186, EC 3.1.3.25). Catalysed by myo-inositol-1(or 4)-monophosphatase: 125057686.
- D-myo-Inositol 1,4,5-trisphosphate => 1D-myo-Inositol 1,3,4,5-tetrakisphosphate. ATP + D-myo-Inositol 1,4,5-trisphosphate <=> ADP + 1D-myo-Inositol 1,3,4,5-tetrakisphosphate (R03433, EC 2.7.1.127). Catalysed by 1D-myo-inositol-triphosphate 3-kinase: IP3K2 (125051527), IP3K1 (125054491).
- 1D-myo-Inositol 1,3,4-trisphosphate => D-myo-Inositol 3,4-bisphosphate. 1D-myo-Inositol 1,4-bisphosphate + H2O <=> myo-Inositol 4-phosphate + Orthophosphate (R03393, EC 3.1.3.57). Catalysed by inositol polyphosphate 1-phosphatase: Ipp.
- 1D-myo-Inositol 1,3,4-trisphosphate => 1D-myo-Inositol 1,3,4,6-tetrakisphosphate. ATP + 1D-myo-Inositol 1,3,4-trisphosphate <=> ADP + 1D-myo-Inositol 1,3,4,6-tetrakisphosphate (R03429, EC 2.7.1.159). Catalysed by inositol-1,3,4-trisphosphate 5/6-kinase / inositol-tetrakisphosphate 1-kinase: 125051573.
- Phytic acid => 1-Diphosinositol pentakisphosphate. ATP + Phytic acid <=> ADP + 1-Diphosinositol pentakisphosphate (R05799, EC 2.7.4.24). Catalysed by inositol-hexakisphosphate/diphosphoinositol-pentakisphosphate 1-kinase: l(1)G0196 (125054352).
- 1-Diphosinositol pentakisphosphate => 1D-myo-Inositol 1,5-bis(diphosphate) 2,3,4,6-tetrakisphosphate. ATP + 1-Diphosinositol pentakisphosphate <=> ADP + 1D-myo-Inositol 1,5-bis(diphosphate) 2,3,4,6-tetrakisphosphate (R10548, EC 2.7.4.21). Catalysed by inositol-hexakisphosphate 5-kinase: Ip6k (125048692).
- Phytic acid => 5-PP-InsP5. ATP + Phytic acid <=> ADP + 5-PP-InsP5 (R09087, EC 2.7.4.21). Catalysed by inositol-hexakisphosphate 5-kinase: Ip6k.
- 5-PP-InsP5 => 1D-myo-Inositol 1,5-bis(diphosphate) 2,3,4,6-tetrakisphosphate. ATP + 5-PP-InsP5 <=> ADP + 1D-myo-Inositol 1,5-bis(diphosphate) 2,3,4,6-tetrakisphosphate (R08964, EC 2.7.4.24). Catalysed by inositol-hexakisphosphate/diphosphoinositol-pentakisphosphate 1-kinase: l(1)G0196.
- 1-Phosphatidyl-D-myo-inositol 4,5-bisphosphate => 1-Phosphatidyl-1D-myo-inositol 4-phosphate. 1-Phosphatidyl-D-myo-inositol 4,5-bisphosphate + H2O <=> 1-Phosphatidyl-1D-myo-inositol 4-phosphate + Orthophosphate (R04404, EC 3.1.3.36). Catalysed by inositol polyphosphate 5-phosphatase INPP5B/F: Ocrl (125051043); inositol polyphosphate 5-phosphatase INPP5E: INPP5E (125055581); synaptojanin: Synj (125052405).
- 1-Phosphatidyl-1D-myo-inositol 4-phosphate => 1-Phosphatidyl-1D-myo-inositol 3,4-bisphosphate. ATP + 1-Phosphatidyl-1D-myo-inositol 4-phosphate <=> ADP + 1-Phosphatidyl-1D-myo-inositol 3,4-bisphosphate (R05795, EC 2.7.1.154). Catalysed by phosphatidylinositol-4-phosphate 3-kinase: Pi3K68D (125059118); phosphoinositide-3-kinase regulatory subunit alpha/beta/delta: Pi3K21B (125055262).
- 1-Phosphatidyl-D-myo-inositol => 1-Phosphatidyl-1D-myo-inositol 3-phosphate. ATP + 1-Phosphatidyl-D-myo-inositol <=> ADP + 1-Phosphatidyl-1D-myo-inositol 3-phosphate (R03362, EC 2.7.1.137, 2.7.1.154). Catalysed by phosphatidylinositol 3-kinase: Pi3K59F (125050637); phosphatidylinositol-4-phosphate 3-kinase: Pi3K68D; phosphoinositide-3-kinase regulatory subunit alpha/beta/delta: Pi3K21B.
- 1-Phosphatidyl-1D-myo-inositol 3,5-bisphosphate => 1-Phosphatidyl-1D-myo-inositol 5-phosphate. 1-Phosphatidyl-1D-myo-inositol 3,5-bisphosphate + H2O <=> 1-Phosphatidyl-1D-myo-inositol 5-phosphate + Orthophosphate (R10928, EC 3.1.3.95). Catalysed by myotubularin-related protein 1/2: mtm (125055797); myotubularin-related protein 6/7/8: Mtmr6 (125056424).
- 1-Phosphatidyl-1D-myo-inositol 5-phosphate => 1-Phosphatidyl-D-myo-inositol 4,5-bisphosphate. ATP + 1-Phosphatidyl-1D-myo-inositol 5-phosphate <=> ADP + 1-Phosphatidyl-D-myo-inositol 4,5-bisphosphate (R05803, EC 2.7.1.149). Catalysed by 1-phosphatidylinositol-5-phosphate 4-kinase: PIP4K (125050491).
- 1-Phosphatidyl-D-myo-inositol 4,5-bisphosphate => Phosphatidylinositol-3,4,5-trisphosphate. ATP + 1-Phosphatidyl-D-myo-inositol 4,5-bisphosphate <=> ADP + Phosphatidylinositol-3,4,5-trisphosphate (R04545, EC 2.7.1.153). Catalysed by phosphatidylinositol-4,5-bisphosphate 3-kinase catalytic subunit alpha/beta/delta: Pi3K92E (125049398); phosphoinositide-3-kinase regulatory subunit alpha/beta/delta: Pi3K21B.
- 1-Phosphatidyl-D-myo-inositol 4,5-bisphosphate => 1-Phosphatidyl-1D-myo-inositol 5-phosphate. 1-Phosphatidyl-D-myo-inositol 4,5-bisphosphate + H2O <=> 1-Phosphatidyl-1D-myo-inositol 5-phosphate + Orthophosphate (R08981, EC 3.1.3.78). Catalysed by phosphatidylinositol-4,5-bisphosphate 4-phosphatase: 125049331.
- Phosphatidylinositol-3,4,5-trisphosphate => 1-Phosphatidyl-1D-myo-inositol 3,4-bisphosphate. Phosphatidylinositol-3,4,5-trisphosphate + H2O <=> 1-Phosphatidyl-1D-myo-inositol 3,4-bisphosphate + Orthophosphate (R09827, EC 3.1.3.36). Catalysed by inositol polyphosphate 5-phosphatase INPP5B/F: Ocrl; inositol polyphosphate 5-phosphatase INPP5E: INPP5E; synaptojanin: Synj.
- 1-Phosphatidyl-1D-myo-inositol 4-phosphate => 1,2-Diacyl-sn-glycerol + 1D-myo-Inositol 1,4-bisphosphate. 1-Phosphatidyl-1D-myo-inositol 4-phosphate + H2O <=> 1D-myo-Inositol 1,4-bisphosphate + 1,2-Diacyl-sn-glycerol (R10952, EC 3.1.4.11). Catalysed by phosphatidylinositol phospholipase C, gamma-1: sl; phosphatidylinositol phospholipase C, beta: norpA, Plc21C; phosphatidylinositol phospholipase C, epsilon: 125058560.
- 1-Phosphatidyl-1D-myo-inositol 4-phosphate => 1-Phosphatidyl-D-myo-inositol. 1-Phosphatidyl-1D-myo-inositol 4-phosphate + H2O <=> 1-Phosphatidyl-D-myo-inositol + Orthophosphate (R11680, EC 3.1.3.-). Catalysed by phosphatidylinositol 4-phosphatase: Sac1 (125050146); phosphatidylinositol 4-phosphatase: sp3 (125063330).

## Other genes on the map
- 125057105: putative inositol monophosphatase 3 isoform X1 [K15759; EC 3.1.3.7]
- Itpr (125057148): inositol 1,4,5-trisphosphate receptor isoform X1 [K04958]
- Pkc53E (125048596): protein kinase C, brain isozyme [K02677; EC 2.7.11.13]
- Eip63F-1 (125053761): calcium-binding protein E63-1 isoform X1 [K02183]
- 125062239: calmodulin isoform X1 [K02183]
- 125048588: calmodulin-like isoform X1 [K02183]
- 125061388: calmodulin-like protein 4 [K02183]
